Polypeptide chain elongation in Decorospora gaudefroyi

Class: Protein biosynthesis. Proteins placed by automatic annotation (unreviewed entries).

Member. Genes: BDW02DRAFT_567014 (A0A6A5KL11)
  ATP + H2O = ADP + phosphate + H(+) [RHEA:13065]
Other members. Genes: MEF1 (BDW02DRAFT_630946, A0A6A5KCJ7)
